ecModel_batch_improved (Yeast-Species-GEMs, ec_Schizosaccharomyces_pombe_GEM): Reactions with no subsystem (part 12 of 19)
Organism: Schizosaccharomyces pombe
3791 reactions and 848 genes.

2276. phosphatidyl-L-serine (1-18:0, 2-16:1) [endoplasmic reticulum membrane] SLIME rxn
   phosphatidyl-L-serine (1-18:0, 2-16:1) [endoplasmic reticulum membrane] => 0.762018 phosphatidyl-L-serine backbone [endoplasmic reticulum membrane] + 0.254413 C16:1 chain [cytoplasm] + 0.284483 C18:0 chain [cytoplasm]
   Note: NOTES: pseudo-reaction part of the SLIMEr formalism (PR #112); units in mg/gDWh

2277. phosphatidyl-L-serine (1-18:0, 2-16:1) transport, ER membrane-mitochondrial membrane
   phosphatidyl-L-serine (1-18:0, 2-16:1) [endoplasmic reticulum membrane] => phosphatidyl-L-serine (1-18:0, 2-16:1) [mitochondrial membrane]

2278. phosphatidyl-L-serine (1-18:0, 2-16:1) transport, ER membrane-mitochondrial membrane (reversible)
   phosphatidyl-L-serine (1-18:0, 2-16:1) [mitochondrial membrane] => phosphatidyl-L-serine (1-18:0, 2-16:1) [endoplasmic reticulum membrane]

2279. phosphatidyl-L-serine (1-18:0, 2-16:1) transport, ER membrane-vacuolar membrane
   phosphatidyl-L-serine (1-18:0, 2-16:1) [endoplasmic reticulum membrane] => phosphatidyl-L-serine (1-18:0, 2-16:1) [vacuolar membrane]

2280. phosphatidyl-L-serine (1-18:0, 2-16:1) transport, ER membrane-vacuolar membrane (reversible)
   phosphatidyl-L-serine (1-18:0, 2-16:1) [vacuolar membrane] => phosphatidyl-L-serine (1-18:0, 2-16:1) [endoplasmic reticulum membrane]

2281. phosphatidyl-L-serine (1-18:0, 2-16:1) transport, ER membrane-Golgi membrane (arm)
   phosphatidyl-L-serine (1-18:0, 2-16:1) => pmet_r_3815  (endoplasmic reticulum membrane)
   Genes: YD56_SCHPO or YFRD_SCHPO

2282. phosphatidyl-L-serine (1-18:0, 2-16:1) transport, ER membrane-Golgi membrane (No2)
   2.3721e-07 prot_Q9UT43 [cytoplasm] + pmet_r_3815 [endoplasmic reticulum membrane] => phosphatidyl-L-serine (1-18:0, 2-16:1) [Golgi membrane]
   Genes: YFRD_SCHPO

2283. phosphatidyl-L-serine (1-18:0, 2-16:1) transport, ER membrane-cell envelope (No1)
   phosphatidyl-L-serine (1-18:0, 2-16:1) [endoplasmic reticulum membrane] + 2.3721e-07 prot_Q10309 [cytoplasm] => phosphatidyl-L-serine (1-18:0, 2-16:1) [cell envelope]
   Genes: YD56_SCHPO

2284. phosphatidyl-L-serine (1-18:0, 2-16:1) transport, ER membrane-cell envelope (reversible) (No1)
   phosphatidyl-L-serine (1-18:0, 2-16:1) [cell envelope] + 2.3721e-07 prot_Q10309 [cytoplasm] => phosphatidyl-L-serine (1-18:0, 2-16:1) [endoplasmic reticulum membrane]
   Genes: YD56_SCHPO

2285. phosphatidyl-L-serine (1-18:0, 2-16:1) transport, ER membrane-Golgi membrane (reversible) (No2)
   2.3721e-07 prot_Q9UT43 [cytoplasm] + pmet_r_3815_REV [Golgi membrane] => phosphatidyl-L-serine (1-18:0, 2-16:1) [endoplasmic reticulum membrane]
   Genes: YFRD_SCHPO

2286. phosphatidyl-L-serine (1-18:1, 2-16:1) transport, ER membrane-Golgi membrane (No1)
   2.3721e-07 prot_Q10309 [cytoplasm] + pmet_r_3816 [endoplasmic reticulum membrane] => phosphatidyl-L-serine (1-18:1, 2-16:1) [Golgi membrane]
   Genes: YD56_SCHPO

2287. phosphatidyl-L-serine (1-18:1, 2-16:1) transport, ER membrane-Golgi membrane (reversible) (arm)
   phosphatidyl-L-serine (1-18:1, 2-16:1) => pmet_r_3816_REV  (Golgi membrane)
   Genes: YD56_SCHPO or YFRD_SCHPO

2288. phosphatidyl-L-serine (1-18:1, 2-16:1) transport, ER membrane-Golgi membrane (reversible) (No1)
   2.3721e-07 prot_Q10309 [cytoplasm] + pmet_r_3816_REV [Golgi membrane] => phosphatidyl-L-serine (1-18:1, 2-16:1) [endoplasmic reticulum membrane]
   Genes: YD56_SCHPO

2289. phosphatidyl-L-serine (1-18:1, 2-16:1) [endoplasmic reticulum membrane] SLIME rxn
   phosphatidyl-L-serine (1-18:1, 2-16:1) [endoplasmic reticulum membrane] => 0.760002 phosphatidyl-L-serine backbone [endoplasmic reticulum membrane] + 0.254413 C16:1 chain [cytoplasm] + 0.282467 C18:1 chain [cytoplasm]
   Note: NOTES: pseudo-reaction part of the SLIMEr formalism (PR #112); units in mg/gDWh

2290. phosphatidyl-L-serine (1-18:1, 2-16:1) transport, ER membrane-mitochondrial membrane
   phosphatidyl-L-serine (1-18:1, 2-16:1) [endoplasmic reticulum membrane] => phosphatidyl-L-serine (1-18:1, 2-16:1) [mitochondrial membrane]

2291. phosphatidyl-L-serine (1-18:1, 2-16:1) transport, ER membrane-mitochondrial membrane (reversible)
   phosphatidyl-L-serine (1-18:1, 2-16:1) [mitochondrial membrane] => phosphatidyl-L-serine (1-18:1, 2-16:1) [endoplasmic reticulum membrane]

2292. phosphatidyl-L-serine (1-18:1, 2-16:1) transport, ER membrane-vacuolar membrane
   phosphatidyl-L-serine (1-18:1, 2-16:1) [endoplasmic reticulum membrane] => phosphatidyl-L-serine (1-18:1, 2-16:1) [vacuolar membrane]

2293. phosphatidyl-L-serine (1-18:1, 2-16:1) transport, ER membrane-vacuolar membrane (reversible)
   phosphatidyl-L-serine (1-18:1, 2-16:1) [vacuolar membrane] => phosphatidyl-L-serine (1-18:1, 2-16:1) [endoplasmic reticulum membrane]

2294. phosphatidyl-L-serine (1-18:1, 2-16:1) transport, ER membrane-Golgi membrane (arm)
   phosphatidyl-L-serine (1-18:1, 2-16:1) => pmet_r_3816  (endoplasmic reticulum membrane)
   Genes: YD56_SCHPO or YFRD_SCHPO

2295. phosphatidyl-L-serine (1-18:1, 2-16:1) transport, ER membrane-Golgi membrane (No2)
   2.3721e-07 prot_Q9UT43 [cytoplasm] + pmet_r_3816 [endoplasmic reticulum membrane] => phosphatidyl-L-serine (1-18:1, 2-16:1) [Golgi membrane]
   Genes: YFRD_SCHPO

2296. phosphatidyl-L-serine (1-18:1, 2-16:1) transport, ER membrane-cell envelope (No1)
   phosphatidyl-L-serine (1-18:1, 2-16:1) [endoplasmic reticulum membrane] + 2.3721e-07 prot_Q10309 [cytoplasm] => phosphatidyl-L-serine (1-18:1, 2-16:1) [cell envelope]
   Genes: YD56_SCHPO

2297. phosphatidyl-L-serine (1-18:1, 2-16:1) transport, ER membrane-cell envelope (reversible) (No1)
   phosphatidyl-L-serine (1-18:1, 2-16:1) [cell envelope] + 2.3721e-07 prot_Q10309 [cytoplasm] => phosphatidyl-L-serine (1-18:1, 2-16:1) [endoplasmic reticulum membrane]
   Genes: YD56_SCHPO

2298. phosphatidyl-L-serine (1-18:1, 2-16:1) transport, ER membrane-Golgi membrane (reversible) (No2)
   2.3721e-07 prot_Q9UT43 [cytoplasm] + pmet_r_3816_REV [Golgi membrane] => phosphatidyl-L-serine (1-18:1, 2-16:1) [endoplasmic reticulum membrane]
   Genes: YFRD_SCHPO

2299. phosphatidyl-L-serine (1-16:0, 2-18:1) transport, ER membrane-Golgi membrane (No1)
   2.3721e-07 prot_Q10309 [cytoplasm] + pmet_r_3817 [endoplasmic reticulum membrane] => phosphatidyl-L-serine (1-16:0, 2-18:1) [Golgi membrane]
   Genes: YD56_SCHPO

2300. phosphatidyl-L-serine (1-16:0, 2-18:1) transport, ER membrane-Golgi membrane (reversible) (arm)
   phosphatidyl-L-serine (1-16:0, 2-18:1) => pmet_r_3817_REV  (Golgi membrane)
   Genes: YD56_SCHPO or YFRD_SCHPO

2301. phosphatidyl-L-serine (1-16:0, 2-18:1) transport, ER membrane-Golgi membrane (reversible) (No1)
   2.3721e-07 prot_Q10309 [cytoplasm] + pmet_r_3817_REV [Golgi membrane] => phosphatidyl-L-serine (1-16:0, 2-18:1) [endoplasmic reticulum membrane]
   Genes: YD56_SCHPO

2302. phosphatidyl-L-serine (1-16:0, 2-18:1) [endoplasmic reticulum membrane] SLIME rxn
   phosphatidyl-L-serine (1-16:0, 2-18:1) [endoplasmic reticulum membrane] => 0.762018 phosphatidyl-L-serine backbone [endoplasmic reticulum membrane] + 0.256429 C16:0 chain [cytoplasm] + 0.282467 C18:1 chain [cytoplasm]
   Note: NOTES: pseudo-reaction part of the SLIMEr formalism (PR #112); units in mg/gDWh

2303. phosphatidyl-L-serine (1-16:0, 2-18:1) transport, ER membrane-mitochondrial membrane
   phosphatidyl-L-serine (1-16:0, 2-18:1) [endoplasmic reticulum membrane] => phosphatidyl-L-serine (1-16:0, 2-18:1) [mitochondrial membrane]

2304. phosphatidyl-L-serine (1-16:0, 2-18:1) transport, ER membrane-mitochondrial membrane (reversible)
   phosphatidyl-L-serine (1-16:0, 2-18:1) [mitochondrial membrane] => phosphatidyl-L-serine (1-16:0, 2-18:1) [endoplasmic reticulum membrane]

2305. phosphatidyl-L-serine (1-16:0, 2-18:1) transport, ER membrane-vacuolar membrane
   phosphatidyl-L-serine (1-16:0, 2-18:1) [endoplasmic reticulum membrane] => phosphatidyl-L-serine (1-16:0, 2-18:1) [vacuolar membrane]

2306. phosphatidyl-L-serine (1-16:0, 2-18:1) transport, ER membrane-vacuolar membrane (reversible)
   phosphatidyl-L-serine (1-16:0, 2-18:1) [vacuolar membrane] => phosphatidyl-L-serine (1-16:0, 2-18:1) [endoplasmic reticulum membrane]

2307. phosphatidyl-L-serine (1-16:0, 2-18:1) transport, ER membrane-Golgi membrane (arm)
   phosphatidyl-L-serine (1-16:0, 2-18:1) => pmet_r_3817  (endoplasmic reticulum membrane)
   Genes: YD56_SCHPO or YFRD_SCHPO

2308. phosphatidyl-L-serine (1-16:0, 2-18:1) transport, ER membrane-Golgi membrane (No2)
   2.3721e-07 prot_Q9UT43 [cytoplasm] + pmet_r_3817 [endoplasmic reticulum membrane] => phosphatidyl-L-serine (1-16:0, 2-18:1) [Golgi membrane]
   Genes: YFRD_SCHPO

2309. phosphatidyl-L-serine (1-16:0, 2-18:1) transport, ER membrane-cell envelope (No1)
   phosphatidyl-L-serine (1-16:0, 2-18:1) [endoplasmic reticulum membrane] + 2.3721e-07 prot_Q10309 [cytoplasm] => phosphatidyl-L-serine (1-16:0, 2-18:1) [cell envelope]
   Genes: YD56_SCHPO

2310. phosphatidyl-L-serine (1-16:0, 2-18:1) transport, ER membrane-cell envelope (reversible) (No1)
   phosphatidyl-L-serine (1-16:0, 2-18:1) [cell envelope] + 2.3721e-07 prot_Q10309 [cytoplasm] => phosphatidyl-L-serine (1-16:0, 2-18:1) [endoplasmic reticulum membrane]
   Genes: YD56_SCHPO

2311. phosphatidyl-L-serine (1-16:0, 2-18:1) transport, ER membrane-Golgi membrane (reversible) (No2)
   2.3721e-07 prot_Q9UT43 [cytoplasm] + pmet_r_3817_REV [Golgi membrane] => phosphatidyl-L-serine (1-16:0, 2-18:1) [endoplasmic reticulum membrane]
   Genes: YFRD_SCHPO

2312. phosphatidyl-L-serine (1-16:1, 2-18:1) transport, ER membrane-Golgi membrane (No1)
   2.3721e-07 prot_Q10309 [cytoplasm] + pmet_r_3818 [endoplasmic reticulum membrane] => phosphatidyl-L-serine (1-16:1, 2-18:1) [Golgi membrane]
   Genes: YD56_SCHPO

2313. phosphatidyl-L-serine (1-16:1, 2-18:1) transport, ER membrane-Golgi membrane (reversible) (arm)
   phosphatidyl-L-serine (1-16:1, 2-18:1) => pmet_r_3818_REV  (Golgi membrane)
   Genes: YD56_SCHPO or YFRD_SCHPO

2314. phosphatidyl-L-serine (1-16:1, 2-18:1) transport, ER membrane-Golgi membrane (reversible) (No1)
   2.3721e-07 prot_Q10309 [cytoplasm] + pmet_r_3818_REV [Golgi membrane] => phosphatidyl-L-serine (1-16:1, 2-18:1) [endoplasmic reticulum membrane]
   Genes: YD56_SCHPO

2315. phosphatidyl-L-serine (1-16:1, 2-18:1) [endoplasmic reticulum membrane] SLIME rxn
   phosphatidyl-L-serine (1-16:1, 2-18:1) [endoplasmic reticulum membrane] => 0.760002 phosphatidyl-L-serine backbone [endoplasmic reticulum membrane] + 0.254413 C16:1 chain [cytoplasm] + 0.282467 C18:1 chain [cytoplasm]
   Note: NOTES: pseudo-reaction part of the SLIMEr formalism (PR #112); units in mg/gDWh

2316. phosphatidyl-L-serine (1-16:1, 2-18:1) transport, ER membrane-mitochondrial membrane
   phosphatidyl-L-serine (1-16:1, 2-18:1) [endoplasmic reticulum membrane] => phosphatidyl-L-serine (1-16:1, 2-18:1) [mitochondrial membrane]

2317. phosphatidyl-L-serine (1-16:1, 2-18:1) transport, ER membrane-mitochondrial membrane (reversible)
   phosphatidyl-L-serine (1-16:1, 2-18:1) [mitochondrial membrane] => phosphatidyl-L-serine (1-16:1, 2-18:1) [endoplasmic reticulum membrane]

2318. phosphatidyl-L-serine (1-16:1, 2-18:1) transport, ER membrane-vacuolar membrane
   phosphatidyl-L-serine (1-16:1, 2-18:1) [endoplasmic reticulum membrane] => phosphatidyl-L-serine (1-16:1, 2-18:1) [vacuolar membrane]

2319. phosphatidyl-L-serine (1-16:1, 2-18:1) transport, ER membrane-vacuolar membrane (reversible)
   phosphatidyl-L-serine (1-16:1, 2-18:1) [vacuolar membrane] => phosphatidyl-L-serine (1-16:1, 2-18:1) [endoplasmic reticulum membrane]

2320. phosphatidyl-L-serine (1-16:1, 2-18:1) transport, ER membrane-Golgi membrane (arm)
   phosphatidyl-L-serine (1-16:1, 2-18:1) => pmet_r_3818  (endoplasmic reticulum membrane)
   Genes: YD56_SCHPO or YFRD_SCHPO

2321. phosphatidyl-L-serine (1-16:1, 2-18:1) transport, ER membrane-Golgi membrane (No2)
   2.3721e-07 prot_Q9UT43 [cytoplasm] + pmet_r_3818 [endoplasmic reticulum membrane] => phosphatidyl-L-serine (1-16:1, 2-18:1) [Golgi membrane]
   Genes: YFRD_SCHPO

2322. phosphatidyl-L-serine (1-16:1, 2-18:1) transport, ER membrane-cell envelope (No1)
   phosphatidyl-L-serine (1-16:1, 2-18:1) [endoplasmic reticulum membrane] + 2.3721e-07 prot_Q10309 [cytoplasm] => phosphatidyl-L-serine (1-16:1, 2-18:1) [cell envelope]
   Genes: YD56_SCHPO

2323. phosphatidyl-L-serine (1-16:1, 2-18:1) transport, ER membrane-cell envelope (reversible) (No1)
   phosphatidyl-L-serine (1-16:1, 2-18:1) [cell envelope] + 2.3721e-07 prot_Q10309 [cytoplasm] => phosphatidyl-L-serine (1-16:1, 2-18:1) [endoplasmic reticulum membrane]
   Genes: YD56_SCHPO

2324. phosphatidyl-L-serine (1-16:1, 2-18:1) transport, ER membrane-Golgi membrane (reversible) (No2)
   2.3721e-07 prot_Q9UT43 [cytoplasm] + pmet_r_3818_REV [Golgi membrane] => phosphatidyl-L-serine (1-16:1, 2-18:1) [endoplasmic reticulum membrane]
   Genes: YFRD_SCHPO

2325. phosphatidyl-L-serine (1-18:0, 2-18:1) transport, ER membrane-Golgi membrane (No1)
   2.3721e-07 prot_Q10309 [cytoplasm] + pmet_r_3819 [endoplasmic reticulum membrane] => phosphatidyl-L-serine (1-18:0, 2-18:1) [Golgi membrane]
   Genes: YD56_SCHPO

2326. phosphatidyl-L-serine (1-18:0, 2-18:1) transport, ER membrane-Golgi membrane (reversible) (arm)
   phosphatidyl-L-serine (1-18:0, 2-18:1) => pmet_r_3819_REV  (Golgi membrane)
   Genes: YD56_SCHPO or YFRD_SCHPO

2327. phosphatidyl-L-serine (1-18:0, 2-18:1) transport, ER membrane-Golgi membrane (reversible) (No1)
   2.3721e-07 prot_Q10309 [cytoplasm] + pmet_r_3819_REV [Golgi membrane] => phosphatidyl-L-serine (1-18:0, 2-18:1) [endoplasmic reticulum membrane]
   Genes: YD56_SCHPO

2328. phosphatidyl-L-serine (1-18:0, 2-18:1) [endoplasmic reticulum membrane] SLIME rxn
   phosphatidyl-L-serine (1-18:0, 2-18:1) [endoplasmic reticulum membrane] => 0.790072 phosphatidyl-L-serine backbone [endoplasmic reticulum membrane] + 0.284483 C18:0 chain [cytoplasm] + 0.282467 C18:1 chain [cytoplasm]
   Note: NOTES: pseudo-reaction part of the SLIMEr formalism (PR #112); units in mg/gDWh

2329. phosphatidyl-L-serine (1-18:0, 2-18:1) transport, ER membrane-mitochondrial membrane
   phosphatidyl-L-serine (1-18:0, 2-18:1) [endoplasmic reticulum membrane] => phosphatidyl-L-serine (1-18:0, 2-18:1) [mitochondrial membrane]

2330. phosphatidyl-L-serine (1-18:0, 2-18:1) transport, ER membrane-mitochondrial membrane (reversible)
   phosphatidyl-L-serine (1-18:0, 2-18:1) [mitochondrial membrane] => phosphatidyl-L-serine (1-18:0, 2-18:1) [endoplasmic reticulum membrane]

2331. phosphatidyl-L-serine (1-18:0, 2-18:1) transport, ER membrane-vacuolar membrane
   phosphatidyl-L-serine (1-18:0, 2-18:1) [endoplasmic reticulum membrane] => phosphatidyl-L-serine (1-18:0, 2-18:1) [vacuolar membrane]

2332. phosphatidyl-L-serine (1-18:0, 2-18:1) transport, ER membrane-vacuolar membrane (reversible)
   phosphatidyl-L-serine (1-18:0, 2-18:1) [vacuolar membrane] => phosphatidyl-L-serine (1-18:0, 2-18:1) [endoplasmic reticulum membrane]

2333. phosphatidyl-L-serine (1-18:0, 2-18:1) transport, ER membrane-Golgi membrane (arm)
   phosphatidyl-L-serine (1-18:0, 2-18:1) => pmet_r_3819  (endoplasmic reticulum membrane)
   Genes: YD56_SCHPO or YFRD_SCHPO

2334. phosphatidyl-L-serine (1-18:0, 2-18:1) transport, ER membrane-Golgi membrane (No2)
   2.3721e-07 prot_Q9UT43 [cytoplasm] + pmet_r_3819 [endoplasmic reticulum membrane] => phosphatidyl-L-serine (1-18:0, 2-18:1) [Golgi membrane]
   Genes: YFRD_SCHPO

2335. phosphatidyl-L-serine (1-18:0, 2-18:1) transport, ER membrane-cell envelope (No1)
   phosphatidyl-L-serine (1-18:0, 2-18:1) [endoplasmic reticulum membrane] + 2.3721e-07 prot_Q10309 [cytoplasm] => phosphatidyl-L-serine (1-18:0, 2-18:1) [cell envelope]
   Genes: YD56_SCHPO

2336. phosphatidyl-L-serine (1-18:0, 2-18:1) transport, ER membrane-cell envelope (reversible) (No1)
   phosphatidyl-L-serine (1-18:0, 2-18:1) [cell envelope] + 2.3721e-07 prot_Q10309 [cytoplasm] => phosphatidyl-L-serine (1-18:0, 2-18:1) [endoplasmic reticulum membrane]
   Genes: YD56_SCHPO

2337. phosphatidyl-L-serine (1-18:0, 2-18:1) transport, ER membrane-Golgi membrane (reversible) (No2)
   2.3721e-07 prot_Q9UT43 [cytoplasm] + pmet_r_3819_REV [Golgi membrane] => phosphatidyl-L-serine (1-18:0, 2-18:1) [endoplasmic reticulum membrane]
   Genes: YFRD_SCHPO

2338. phosphatidyl-L-serine (1-18:1, 2-18:1) transport, ER membrane-Golgi membrane (No1)
   2.3721e-07 prot_Q10309 [cytoplasm] + pmet_r_3820 [endoplasmic reticulum membrane] => phosphatidyl-L-serine (1-18:1, 2-18:1) [Golgi membrane]
   Genes: YD56_SCHPO

2339. phosphatidyl-L-serine (1-18:1, 2-18:1) transport, ER membrane-Golgi membrane (reversible) (arm)
   phosphatidyl-L-serine (1-18:1, 2-18:1) => pmet_r_3820_REV  (Golgi membrane)
   Genes: YD56_SCHPO or YFRD_SCHPO

2340. phosphatidyl-L-serine (1-18:1, 2-18:1) transport, ER membrane-Golgi membrane (reversible) (No1)
   2.3721e-07 prot_Q10309 [cytoplasm] + pmet_r_3820_REV [Golgi membrane] => phosphatidyl-L-serine (1-18:1, 2-18:1) [endoplasmic reticulum membrane]
   Genes: YD56_SCHPO

2341. phosphatidyl-L-serine (1-18:1, 2-18:1) [endoplasmic reticulum membrane] SLIME rxn
   phosphatidyl-L-serine (1-18:1, 2-18:1) [endoplasmic reticulum membrane] => 0.788056 phosphatidyl-L-serine backbone [endoplasmic reticulum membrane] + 0.564934 C18:1 chain [cytoplasm]
   Note: NOTES: pseudo-reaction part of the SLIMEr formalism (PR #112); units in mg/gDWh

2342. phosphatidyl-L-serine (1-18:1, 2-18:1) transport, ER membrane-mitochondrial membrane
   phosphatidyl-L-serine (1-18:1, 2-18:1) [endoplasmic reticulum membrane] => phosphatidyl-L-serine (1-18:1, 2-18:1) [mitochondrial membrane]

2343. phosphatidyl-L-serine (1-18:1, 2-18:1) transport, ER membrane-mitochondrial membrane (reversible)
   phosphatidyl-L-serine (1-18:1, 2-18:1) [mitochondrial membrane] => phosphatidyl-L-serine (1-18:1, 2-18:1) [endoplasmic reticulum membrane]

2344. phosphatidyl-L-serine (1-18:1, 2-18:1) transport, ER membrane-vacuolar membrane
   phosphatidyl-L-serine (1-18:1, 2-18:1) [endoplasmic reticulum membrane] => phosphatidyl-L-serine (1-18:1, 2-18:1) [vacuolar membrane]

2345. phosphatidyl-L-serine (1-18:1, 2-18:1) transport, ER membrane-vacuolar membrane (reversible)
   phosphatidyl-L-serine (1-18:1, 2-18:1) [vacuolar membrane] => phosphatidyl-L-serine (1-18:1, 2-18:1) [endoplasmic reticulum membrane]

2346. phosphatidyl-L-serine (1-18:1, 2-18:1) transport, ER membrane-Golgi membrane (arm)
   phosphatidyl-L-serine (1-18:1, 2-18:1) => pmet_r_3820  (endoplasmic reticulum membrane)
   Genes: YD56_SCHPO or YFRD_SCHPO

2347. phosphatidyl-L-serine (1-18:1, 2-18:1) transport, ER membrane-Golgi membrane (No2)
   2.3721e-07 prot_Q9UT43 [cytoplasm] + pmet_r_3820 [endoplasmic reticulum membrane] => phosphatidyl-L-serine (1-18:1, 2-18:1) [Golgi membrane]
   Genes: YFRD_SCHPO

2348. phosphatidyl-L-serine (1-18:1, 2-18:1) transport, ER membrane-cell envelope (No1)
   phosphatidyl-L-serine (1-18:1, 2-18:1) [endoplasmic reticulum membrane] + 2.3721e-07 prot_Q10309 [cytoplasm] => phosphatidyl-L-serine (1-18:1, 2-18:1) [cell envelope]
   Genes: YD56_SCHPO

2349. phosphatidyl-L-serine (1-18:1, 2-18:1) transport, ER membrane-cell envelope (reversible) (No1)
   phosphatidyl-L-serine (1-18:1, 2-18:1) [cell envelope] + 2.3721e-07 prot_Q10309 [cytoplasm] => phosphatidyl-L-serine (1-18:1, 2-18:1) [endoplasmic reticulum membrane]
   Genes: YD56_SCHPO

2350. phosphatidyl-L-serine (1-18:1, 2-18:1) transport, ER membrane-Golgi membrane (reversible) (No2)
   2.3721e-07 prot_Q9UT43 [cytoplasm] + pmet_r_3820_REV [Golgi membrane] => phosphatidyl-L-serine (1-18:1, 2-18:1) [endoplasmic reticulum membrane]
   Genes: YFRD_SCHPO

2351. draw_prot_Q10314
   36.0629 prot_pool => prot_Q10314  (cytoplasm)
   Genes: YD62_SCHPO

2352. draw_prot_Q10318
   63.9262 prot_pool => prot_Q10318  (cytoplasm)
   Genes: ILV3_SCHPO

2353. draw_prot_Q10334
   56.6271 prot_pool => prot_Q10334  (cytoplasm)
   Genes: ALAT_SCHPO

2354. draw_prot_Q10349
   42.7971 prot_pool => prot_Q10349  (cytoplasm)
   Genes: SERC_SCHPO

2355. draw_prot_Q10366
   96.6575 prot_pool => prot_Q10366  (cytoplasm)
   Genes: PIK1_SCHPO

2356. draw_prot_Q10479
   57.6051 prot_pool => prot_Q10479  (cytoplasm)
   Genes: ALG8_SCHPO

2357. draw_prot_Q10488
   41.229 prot_pool => prot_Q10488  (cytoplasm)
   Genes: ETR1_SCHPO

2358. draw_prot_Q10489
   45.1371 prot_pool => prot_Q10489  (cytoplasm)
   Genes: ODPA_SCHPO

2359. draw_prot_Q10490
   126.45 prot_pool => prot_Q10490  (cytoplasm)
   Genes: SYLC_SCHPO

2360. draw_prot_Q10752
   121.216 prot_pool => prot_Q10752  (cytoplasm)
   Genes: CDC28_SCHPO

2361. draw_prot_Q1K9C2
   163.843 prot_pool => prot_Q1K9C2  (cytoplasm)
   Genes: MET5_SCHPO

2362. draw_prot_Q42598
   57.6315 prot_pool => prot_Q42598  (cytoplasm)
   Genes: THRC_SCHPO

2363. draw_prot_Q4LB35
   81.9249 prot_pool => prot_Q4LB35  (cytoplasm)
   Genes: FOL1_SCHPO

2364. draw_prot_Q69Z14
   7.3777 prot_pool => prot_Q69Z14  (cytoplasm)
   Genes: VA0E_SCHPO

2365. draw_prot_Q6LA56
   44.897 prot_pool => prot_Q6LA56  (cytoplasm)
   Genes: YF4B_SCHPO

2366. draw_prot_Q7Z9H9
   96.0343 prot_pool => prot_Q7Z9H9  (cytoplasm)
   Genes: FIG4_SCHPO

2367. draw_prot_Q8NKC0
   38.5966 prot_pool => prot_Q8NKC0  (cytoplasm)
   Genes: ASPG3_SCHPO

2368. L-asparaginase (No1)
   8.7078e-05 prot_Q8NKC0 [cytoplasm] + pmet_r_0680 [extracellular] => ammonium [extracellular] + L-aspartate [extracellular]
   Genes: ASPG3_SCHPO

2369. draw_prot_Q8NKC1
   32.1229 prot_pool => prot_Q8NKC1  (cytoplasm)
   Genes: COMT2_SCHPO

2370. draw_prot_Q8NKC2
   47.8669 prot_pool => prot_Q8NKC2  (cytoplasm)
   Genes: ENO12_SCHPO

2371. draw_prot_Q8TFF9
   60.5052 prot_pool => prot_Q8TFF9  (cytoplasm)
   Genes: YP23_SCHPO

2372. 2-phenylacetamide amidohydrolase (No1)
   H2O + 2-Phenylacetamide + 3.8495e-08 prot_Q8TFF9 => ammonium + phenylacetic acid  (cytoplasm)
   Genes: YP23_SCHPO

2373. R06790
   H+ + phenylacetic acid => 4-hydroxyphenyl acetate  (cytoplasm)
   Note: NOTES: metabolites observed in metabolomics data (PR #156)

2374. 2-phenylacetamide amidohydrolase (reversible) (No1)
   ammonium + phenylacetic acid + 3.8495e-08 prot_Q8TFF9 => H2O + 2-Phenylacetamide  (cytoplasm)
   Genes: YP23_SCHPO

2375. Indole-3-acetamide amidohydrolase (No1)
   H2O + (Indol-3-yl)acetamide + 3.8495e-08 prot_Q8TFF9 => ammonium + indole-3-acetate  (cytoplasm)
   Genes: YP23_SCHPO

2376. indole-3-acetate transport
   indole-3-acetate [cytoplasm] => indole-3-acetate [mitochondrion]

2377. indole-3-acetate transport (reversible)
   indole-3-acetate [mitochondrion] => indole-3-acetate [cytoplasm]

2378. Indole-3-acetamide amidohydrolase (reversible) (No1)
   ammonium + indole-3-acetate + 3.8495e-08 prot_Q8TFF9 => H2O + (Indol-3-yl)acetamide  (cytoplasm)
   Genes: YP23_SCHPO

2379. Monocarboxylic acid amide amidohydrolase (No1)
   H2O + Monocarboxylic acid amide + 3.8495e-08 prot_Q8TFF9 => ammonium + Carboxylate  (cytoplasm)
   Genes: YP23_SCHPO

2380. Monocarboxylic acid amide amidohydrolase (reversible) (No1)
   ammonium + Carboxylate + 3.8495e-08 prot_Q8TFF9 => H2O + Monocarboxylic acid amide  (cytoplasm)
   Genes: YP23_SCHPO

2381. Probable amidase (EC 3.5.1.4) (No1)
   ammonium + Acrylic acid + 3.8495e-08 prot_Q8TFF9 => H2O + Acrylamide  (cytoplasm)
   Genes: YP23_SCHPO

2382. Probable amidase (EC 3.5.1.4) (reversible) (No1)
   H2O + Acrylamide + 8.3342e-07 prot_Q8TFF9 => ammonium + Acrylic acid  (cytoplasm)
   Genes: YP23_SCHPO

2383. Acylamide aminohydrolase (No1)
   H2O + Benzamide + 3.8495e-08 prot_Q8TFF9 => ammonium + Benzoate  (cytoplasm)
   Genes: YP23_SCHPO

2384. Acylamide aminohydrolase (reversible) (No1)
   ammonium + Benzoate + 3.8495e-08 prot_Q8TFF9 => H2O + Benzamide  (cytoplasm)
   Genes: YP23_SCHPO

2385. draw_prot_Q8TFH0
   76.392 prot_pool => prot_Q8TFH0  (cytoplasm)
   Genes: YIKE_SCHPO

2386. draw_prot_Q8WZJ7
   101.201 prot_pool => prot_Q8WZJ7  (cytoplasm)
   Genes: C1TC_SCHPO

2387. draw_prot_Q8WZK2
   106.402 prot_pool => prot_Q8WZK2  (cytoplasm)
   Genes: MCD4_SCHPO

2388. draw_prot_Q92337
   160.611 prot_pool => prot_Q92337  (cytoplasm)
   Genes: ABC1_SCHPO

2389. draw_prot_Q92338
   68.5661 prot_pool => prot_Q92338  (cytoplasm)
   Genes: ABCI_SCHPO

2390. draw_prot_Q92370
   83.0395 prot_pool => prot_Q92370  (cytoplasm)
   Genes: TRPG_SCHPO

2391. phosphoribosylanthranilate isomerase (No1)
   N-(5-phospho-beta-D-ribosyl)anthranilate + 4.0258e-06 prot_Q92370 => 1-(2-carboxyphenylamino)-1-deoxy-D-ribulose 5-phosphate  (cytoplasm)
   Genes: TRPG_SCHPO

2392. draw_prot_Q92375
   34.6177 prot_pool => prot_Q92375  (cytoplasm)
   Genes: TRXB_SCHPO

2393. draw_prot_Q96WW1
   49.9171 prot_pool => prot_Q96WW1  (cytoplasm)
   Genes: OMH5_SCHPO

2394. draw_prot_Q96WW6
   57.1664 prot_pool => prot_Q96WW6  (cytoplasm)
   Genes: ALG2_SCHPO

2395. draw_prot_Q9C0U6
   61.6825 prot_pool => prot_Q9C0U6  (cytoplasm)
   Genes: XKS1_SCHPO

2396. draw_prot_Q9C0V7
   62.4212 prot_pool => prot_Q9C0V7  (cytoplasm)
   Genes: YHJ2_SCHPO

2397. Estrone 3-sulfate sulfohydrolase (No1)
   H2O + estrone 3-sulfate + 1.9425e-06 prot_Q9C0V7 => H+ + sulphate + estrone  (cytoplasm)
   Genes: YHJ2_SCHPO

2398. draw_prot_Q9C0W1
   26.2636 prot_pool => prot_Q9C0W1  (cytoplasm)
   Genes: NRK1_SCHPO

2399. draw_prot_Q9C0Y4
   108.685 prot_pool => prot_Q9C0Y4  (cytoplasm)
   Genes: AGLU_SCHPO

2400. draw_prot_Q9C0Y9
   45.0849 prot_pool => prot_Q9C0Y9  (cytoplasm)
   Genes: SPEB3_SCHPO

2401. draw_prot_Q9C100
   85.0358 prot_pool => prot_Q9C100  (cytoplasm)
   Genes: PMT2_SCHPO

2402. draw_prot_Q9C102
   232.847 prot_pool => prot_Q9C102  (cytoplasm)
   Genes: GLT1_SCHPO

2403. draw_prot_Q9C104
   118.128 prot_pool => prot_Q9C104  (cytoplasm)
   Genes: GDE1_SCHPO

2404. draw_prot_Q9C105
   123.387 prot_pool => prot_Q9C105  (cytoplasm)
   Genes: YKT4_SCHPO

2405. [1,4-(N-Acetyl-beta-D-glucosaminyl)]n glycanohydrolase (No1)
   chitin + H2O + 0.00023148 prot_Q9C105 => N-Acetyl-D-glucosamine  (cytoplasm)
   Genes: YKT4_SCHPO

2406. [1,4-(N-Acetyl-beta-D-glucosaminyl)]n glycanohydrolase (reversible) (No1)
   N-Acetyl-D-glucosamine + 2.3721e-07 prot_Q9C105 => chitin + H2O  (cytoplasm)
   Genes: YKT4_SCHPO

2407. draw_prot_Q9C1W3
   50.3382 prot_pool => prot_Q9C1W3  (cytoplasm)
   Genes: ERG1_SCHPO

2408. draw_prot_Q9C1W8
   66.0248 prot_pool => prot_Q9C1W8  (cytoplasm)
   Genes: PPN1_SCHPO

2409. Triphosphate phosphohydrolase (No2)
   1.8057e-09 prot_Q9C1W8 + pmet_r_4403 => diphosphate + phosphate  (cytoplasm)
   Genes: PPN1_SCHPO

2410. draw_prot_Q9C1X2
   58.4725 prot_pool => prot_Q9C1X2  (cytoplasm)
   Genes: YN53_SCHPO

2411. draw_prot_Q9HDU2
   58.3843 prot_pool => prot_Q9HDU2  (cytoplasm)
   Genes: GAL1_SCHPO

2412. ATP:alpha-D-galactose 1-phosphotransferase (No1)
   ATP + alpha-D-Galactose + 4.9781e-06 prot_Q9HDU2 => ADP + alpha-D-galactose 1-phosphate + H+  (cytoplasm)
   Genes: GAL1_SCHPO

2413. draw_prot_Q9HDU3
   80.6652 prot_pool => prot_Q9HDU3  (cytoplasm)
   Genes: GAL10_SCHPO

2414. draw_prot_Q9HDU5
   42.8215 prot_pool => prot_Q9HDU5  (cytoplasm)
   Genes: GAL7_SCHPO

2415. draw_prot_Q9HDU6
   39.1138 prot_pool => prot_Q9HDU6  (cytoplasm)
   Genes: PANE_SCHPO

2416. draw_prot_Q9HDV9
   18.0169 prot_pool => prot_Q9HDV9  (cytoplasm)
   Genes: GCSH_SCHPO

2417. draw_prot_Q9HDW1
   57.6757 prot_pool => prot_Q9HDW1  (cytoplasm)
   Genes: PGPS1_SCHPO

2418. draw_prot_Q9HDW6
   44.3608 prot_pool => prot_Q9HDW6  (cytoplasm)
   Genes: VATC_SCHPO

2419. draw_prot_Q9HDW7
   142.234 prot_pool => prot_Q9HDW7  (cytoplasm)
   Genes: ATC2_SCHPO

2420. Calcium-transporting ATPase 2 (EC 3.6.3.8) (Vacuolar Ca(2+)-ATPase) (No1)
   H2O [vacuole] + Ca(2+) [cytoplasm] + ATP [vacuole] + 6.8083e-06 prot_Q9HDW7 [cytoplasm] => H+ [vacuole] + phosphate [vacuole] + Ca(2+) [vacuole] + ADP [vacuole]
   Genes: ATC2_SCHPO

2421. draw_prot_Q9HDW8
   16.5329 prot_pool => prot_Q9HDW8  (cytoplasm)
   Genes: GLRX5_SCHPO

2422. draw_prot_Q9HDW9
   28.0058 prot_pool => prot_Q9HDW9  (cytoplasm)
   Genes: GPI12_SCHPO

2423. draw_prot_Q9HDX2
   45.3103 prot_pool => prot_Q9HDX2  (cytoplasm)
   Genes: YKN3_SCHPO

2424. draw_prot_Q9HDX3
   38.5738 prot_pool => prot_Q9HDX3  (cytoplasm)
   Genes: YKN2_SCHPO

2425. versiconol acetate O-acetylhydrolase (No1)
   H2O + (3S)-versiconol acetate + 2.3721e-07 prot_Q9HDX3 => acetate + H+ + (S)-versiconol  (cytoplasm)
   Genes: YKN2_SCHPO

2426. versiconal-hemiacetal-acetate O-acetylhydrolase (No1)
   H2O + (2S,3S)-versiconal hemiacetal acetate + 2.3721e-07 prot_Q9HDX3 => acetate + H+ + (2S-3S)-versiconal hemiacetal  (cytoplasm)
   Genes: YKN2_SCHPO

2427. draw_prot_Q9HDX8
   52.0274 prot_pool => prot_Q9HDX8  (cytoplasm)
   Genes: ALO_SCHPO

2428. D-arabinono-1,4-lactone oxidase (No1)
   D-arabinono-1,4-lactone + oxygen + 1.3291e-05 prot_Q9HDX8 => dehydro-D-arabinono-1,4-lactone + hydrogen peroxide  (cytoplasm)
   Genes: ALO_SCHPO

2429. D-arabinono-1,4-lactone oxidase (reversible) (No1)
   dehydro-D-arabinono-1,4-lactone + hydrogen peroxide + 1.3291e-05 prot_Q9HDX8 => D-arabinono-1,4-lactone + oxygen  (cytoplasm)
   Genes: ALO_SCHPO

2430. draw_prot_Q9HDX9
   60.6448 prot_pool => prot_Q9HDX9  (cytoplasm)
   Genes: SYEM_SCHPO

2431. draw_prot_Q9HE06
   73.0322 prot_pool => prot_Q9HE06  (cytoplasm)
   Genes: YK99_SCHPO

2432. draw_prot_Q9HE08
   25.8495 prot_pool => prot_Q9HE08  (cytoplasm)
   Genes: MTNB_SCHPO

2433. draw_prot_Q9HFE1
   66.0986 prot_pool => prot_Q9HFE1  (cytoplasm)
   Genes: FET4_SCHPO

2434. draw_prot_Q9P377
   210.826 prot_pool => prot_Q9P377  (cytoplasm)
   Genes: BGS3_SCHPO

2435. draw_prot_Q9P381
   49.9359 prot_pool => prot_Q9P381  (cytoplasm)
   Genes: CDSH_SCHPO

2436. draw_prot_Q9P5N0
   166.612 prot_pool => prot_Q9P5N0  (cytoplasm)
   Genes: ABC3_SCHPO

2437. draw_prot_Q9P5N3
   41.1471 prot_pool => prot_Q9P5N3  (cytoplasm)
   Genes: ALR2_SCHPO

2438. draw_prot_Q9P6I0
   50.5073 prot_pool => prot_Q9P6I0  (cytoplasm)
   Genes: SYNM_SCHPO

2439. draw_prot_Q9P6I2
   52.8398 prot_pool => prot_Q9P6I2  (cytoplasm)
   Genes: DUG1_SCHPO

2440. draw_prot_Q9P6I5
   22.3944 prot_pool => prot_Q9P6I5  (cytoplasm)
   Genes: KGUA_SCHPO

2441. draw_prot_Q9P6I7
   41.1983 prot_pool => prot_Q9P6I7  (cytoplasm)
   Genes: ADE_SCHPO

2442. draw_prot_Q9P6I8
   46.4417 prot_pool => prot_Q9P6I8  (cytoplasm)
   Genes: YHG1_SCHPO

2443. propan-2-ol:D+ oxidoreductase (No1)
   NAD + propan-2-ol + 5.2312e-06 prot_Q9P6I8 => H+ + NADH + acetone  (cytoplasm)
   Genes: YHG1_SCHPO

2444. propan-2-ol:D+ oxidoreductase (reversible) (No1)
   H+ + NADH + acetone + 5.5556e-07 prot_Q9P6I8 => NAD + propan-2-ol  (cytoplasm)
   Genes: YHG1_SCHPO

2445. draw_prot_Q9P6J3
   67.7516 prot_pool => prot_Q9P6J3  (cytoplasm)
   Genes: MALT_SCHPO

2446. draw_prot_Q9P6J6
   93.168 prot_pool => prot_Q9P6J6  (cytoplasm)
   Genes: BGLS_SCHPO

2447. cellobiose glucohydrolase (No1)
   pmet_r_5045 + 3.2061e-08 prot_Q9P6J6 => 2 beta-D-Glucose  (cytoplasm)
   Genes: BGLS_SCHPO

2448. cellobiose glucohydrolase (reversible) (arm)
   2 beta-D-Glucose => pmet_r_5045_REV  (cytoplasm)
   Genes: BGLS_SCHPO or YFT6_SCHPO

2449. cellobiose glucohydrolase (reversible) (No1)
   3.2061e-08 prot_Q9P6J6 + pmet_r_5045_REV => H2O + beta-cellobiose  (cytoplasm)
   Genes: BGLS_SCHPO

2450. MNXR96760
   beta-cellobiose [cytoplasm] => beta-cellobiose [extracellular]
   Note: NOTES: added after Gapfilling;

2451. MNXR96760 (reversible)
   beta-cellobiose [extracellular] => beta-cellobiose [cytoplasm]
   Note: NOTES: added after Gapfilling;

2452. cellobiose glucohydrolase (arm)
   H2O + beta-cellobiose => pmet_r_5045  (cytoplasm)
   Genes: BGLS_SCHPO or YFT6_SCHPO

2453. cellobiose glucohydrolase (No2)
   pmet_r_5045 + 3.2061e-08 prot_Q9UUG2 => 2 beta-D-Glucose  (cytoplasm)
   Genes: YFT6_SCHPO

2454. cellobiose glucohydrolase (reversible) (No2)
   3.2061e-08 prot_Q9UUG2 + pmet_r_5045_REV => H2O + beta-cellobiose  (cytoplasm)
   Genes: YFT6_SCHPO

2455. draw_prot_Q9P6M1
   28.113 prot_pool => prot_Q9P6M1  (cytoplasm)
   Genes: GST3_SCHPO

2456. draw_prot_Q9P6N5
   46.8465 prot_pool => prot_Q9P6N5  (cytoplasm)
   Genes: DS1PP_SCHPO

2457. draw_prot_Q9P6Q2
   24.4233 prot_pool => prot_Q9P6Q2  (cytoplasm)
   Genes: ENOPH_SCHPO

2458. draw_prot_Q9P6Q5
   14.8619 prot_pool => prot_Q9P6Q5  (cytoplasm)
   Genes: DUT_SCHPO

2459. draw_prot_Q9P6R5
   43.1041 prot_pool => prot_Q9P6R5  (cytoplasm)
   Genes: GPI14_SCHPO

2460. draw_prot_Q9P6R6
   18.41 prot_pool => prot_Q9P6R6  (cytoplasm)
   Genes: ATPD_SCHPO

2461. draw_prot_Q9P772
   60.0438 prot_pool => prot_Q9P772  (cytoplasm)
   Genes: GUAA_SCHPO

2462. draw_prot_Q9P774
   132.97 prot_pool => prot_Q9P774  (cytoplasm)
   Genes: PRP16_SCHPO

2463. draw_prot_Q9P777
   47.5535 prot_pool => prot_Q9P777  (cytoplasm)
   Genes: HISX_SCHPO

2464. draw_prot_Q9P786
   35.8137 prot_pool => prot_Q9P786  (cytoplasm)
   Genes: MTD1_SCHPO

2465. draw_prot_Q9P791
   23.032 prot_pool => prot_Q9P791  (cytoplasm)
   Genes: YN8C_SCHPO

2466. ADP-ribose pyrophosphatase (EC 3.6.1.13) (ADP-ribose diphosphatase) (ADP-ribose phosphohydrolase) (Adenosine diphosphoribose pyrophosphatase) (ADPR-PPase) (No1)
   H2O + ADP-ribose + 7.5075e-07 prot_Q9P791 => AMP + 2 H+ + D-ribofuranose 5-phosphate  (cytoplasm)
   Genes: YN8C_SCHPO

2467. ADP-ribose pyrophosphatase (EC 3.6.1.13) (ADP-ribose diphosphatase) (ADP-ribose phosphohydrolase) (Adenosine diphosphoribose pyrophosphatase) (ADPR-PPase) (reversible) (No1)
   AMP + 2 H+ + D-ribofuranose 5-phosphate + 0.00011574 prot_Q9P791 => H2O + ADP-ribose  (cytoplasm)
   Genes: YN8C_SCHPO

2468. ADP-ribose transport
   ADP-ribose [cytoplasm] => ADP-ribose [nucleus]
   Note: NOTES: added after Gapfilling (PR #185); MNXR95481

2469. ADP-ribose transport (reversible)
   ADP-ribose [nucleus] => ADP-ribose [cytoplasm]
   Note: NOTES: added after Gapfilling (PR #185); MNXR95481

2470. draw_prot_Q9P7B4
   28.1482 prot_pool => prot_Q9P7B4  (cytoplasm)
   Genes: YI13_SCHPO

2471. draw_prot_Q9P7C3
   60.8118 prot_pool => prot_Q9P7C3  (cytoplasm)
   Genes: MNS1_SCHPO

2472. draw_prot_Q9P7D4
   99.9004 prot_pool => prot_Q9P7D4  (cytoplasm)
   Genes: ACON2_SCHPO

2473. draw_prot_Q9P7D7
   75.79 prot_pool => prot_Q9P7D7  (cytoplasm)
   Genes: LCF2_SCHPO

2474. draw_prot_Q9P7E3
   42.7115 prot_pool => prot_Q9P7E3  (cytoplasm)
   Genes: DCAM_SCHPO

2475. draw_prot_Q9P7F2
   81.2404 prot_pool => prot_Q9P7F2  (cytoplasm)
   Genes: CAO1_SCHPO

2476. draw_prot_Q9P7F8
   36.5476 prot_pool => prot_Q9P7F8  (cytoplasm)
   Genes: GET3_SCHPO

2477. draw_prot_Q9P7G9
   22.6686 prot_pool => prot_Q9P7G9  (cytoplasm)
   Genes: KAPS_SCHPO

2478. draw_prot_Q9P7K3
   50.6087 prot_pool => prot_Q9P7K3  (cytoplasm)
   Genes: YJN2_SCHPO

2479. draw_prot_Q9P7L3
   29.7518 prot_pool => prot_Q9P7L3  (cytoplasm)
   Genes: RIB7_SCHPO

2480. draw_prot_Q9P7L5
   48.247 prot_pool => prot_Q9P7L5  (cytoplasm)
   Genes: OAT_SCHPO

2481. draw_prot_Q9P7M0
   79.3685 prot_pool => prot_Q9P7M0  (cytoplasm)
   Genes: YOS3_SCHPO

2482. draw_prot_Q9P7M9
   36.5242 prot_pool => prot_Q9P7M9  (cytoplasm)
   Genes: RIB1_SCHPO

2483. draw_prot_Q9P7P0
   76.6278 prot_pool => prot_Q9P7P0  (cytoplasm)
   Genes: YOL4_SCHPO

2484. draw_prot_Q9P7P7
   35.5913 prot_pool => prot_Q9P7P7  (cytoplasm)
   Genes: LDH_SCHPO

2485. draw_prot_Q9P7P8
   36.5887 prot_pool => prot_Q9P7P8  (cytoplasm)
   Genes: DDH1_SCHPO

2486. draw_prot_Q9P7Q1
   36.369 prot_pool => prot_Q9P7Q1  (cytoplasm)
   Genes: DDH2_SCHPO

2487. draw_prot_Q9P7Q9
   66.2697 prot_pool => prot_Q9P7Q9  (cytoplasm)
   Genes: ALG9_SCHPO

2488. draw_prot_Q9P7R0
   173.781 prot_pool => prot_Q9P7R0  (cytoplasm)
   Genes: ARO1_SCHPO

2489. draw_prot_Q9P7T0
   48.5817 prot_pool => prot_Q9P7T0  (cytoplasm)
   Genes: SIDA_SCHPO

2490. draw_prot_Q9P7T1
   559.843 prot_pool => prot_Q9P7T1  (cytoplasm)
   Genes: SIB1_SCHPO

2491. draw_prot_Q9P7T7
   28.2738 prot_pool => prot_Q9P7T7  (cytoplasm)
   Genes: POF1L_SCHPO

2492. draw_prot_Q9P7U2
   39.9144 prot_pool => prot_Q9P7U2  (cytoplasm)
   Genes: YI7E_SCHPO

2493. Putative aryl-alcohol dehydrogenase AAD3 (EC 1.1.1.-) (No1)
   NAD + 3-chlorobenzyl alcohol + 2.6773e-06 prot_Q9P7U2 => H+ + NADH + 3-chlorobenzaldehyde  (cytoplasm)
   Genes: YI7E_SCHPO

2494. Putative aryl-alcohol dehydrogenase AAD3 (EC 1.1.1.-) (reversible) (No1)
   H+ + NADH + 3-chlorobenzaldehyde + 8.9606e-07 prot_Q9P7U2 => NAD + 3-chlorobenzyl alcohol  (cytoplasm)
   Genes: YI7E_SCHPO

2495. Putative aryl-alcohol dehydrogenase AAD3 (EC 1.1.1.-) (No1)
   NAD + 3-hydroxybenzyl alcohol + 2.6773e-06 prot_Q9P7U2 => H+ + NADH + 3-hydroxybenzaldehyde  (cytoplasm)
   Genes: YI7E_SCHPO

2496. Putative aryl-alcohol dehydrogenase AAD3 (EC 1.1.1.-) (reversible) (No1)
   H+ + NADH + 3-hydroxybenzaldehyde + 8.9606e-07 prot_Q9P7U2 => NAD + 3-hydroxybenzyl alcohol  (cytoplasm)
   Genes: YI7E_SCHPO

2497. Putative aryl-alcohol dehydrogenase AAD3 (EC 1.1.1.-) (No1)
   NAD + 3-methylbenzyl alcohol + 2.6773e-06 prot_Q9P7U2 => H+ + NADH + 3-methylbenzaldehyde  (cytoplasm)
   Genes: YI7E_SCHPO

2498. Putative aryl-alcohol dehydrogenase AAD3 (EC 1.1.1.-) (reversible) (No1)
   H+ + NADH + 3-methylbenzaldehyde + 8.9606e-07 prot_Q9P7U2 => NAD + 3-methylbenzyl alcohol  (cytoplasm)
   Genes: YI7E_SCHPO

2499. Putative aryl-alcohol dehydrogenase AAD3 (EC 1.1.1.-) (No1)
   NAD + 4-isopropylbenzyl alcohol + 2.6773e-06 prot_Q9P7U2 => H+ + NADH + p-cumic aldehyde  (cytoplasm)
   Genes: YI7E_SCHPO